Organism: Canis lupus familiaris
Source: Rat Genome Database Pathway Ontology annotations
Evidence codes: ISO sequence orthology

Genes annotated directly (5):
- ABCE1 (ATP binding cassette subfamily E member 1): ISO PMID:23031510
- ETF1: ISO PMID:22751155
- GSPT1 (G1 to S phase transition 1): ISO PMID:22751155
- HBS1L (HBS1 like translational GTPase): ISO PMID:23031510
- PELO (pelota mRNA surveillance and ribosome rescue factor): ISO PMID:23031510

Pathway: translation termination pathway
Translation termination occurs when a stop codon is read, followed by splitting of the ribosomal subunits and their recycling. Ribosome recycling also happens in the case of aberrantly stalled ribosomes due to features of the mRNA, absence of a stop codon or its premature presence. In these cases mRNA surveillance mechanisms trigger appropriate mRNA decay pathways.
Identifier: PW:0000582
Parent terms: part of translation pathway
